Target: Mitf
Organism: Rattus norvegicus (translated from human by orthology)
Evidence: text mining, prediction, high-throughput screens or automatic expansion of pathway diagrams; not curated as such by hand
Identifier: A0A0G2K5U8

Text-mined or predicted regulation:
Kitlg (Kit ligand) acts on Mitf [REACH, Sparser; PMID 23559126, 29938923]
Tfrc acts on Mitf [REACH, Sparser; PMID 23559126, 27428965]
B7SCI8 acts on Mitf [REACH; PMID 30192940]
Canx (Calnexin) acts on Mitf [Sparser; PMID 23559126]
Mbtps1 (Membrane-bound transcription factor site-1 protease) acts on Mitf [Sparser; PMID 21749389]
Prkacb acts on Mitf [NetworKIN; PMID 17570479]
A6K0P9 induces transcription of Mitf [ExTRI; PMID 23435427]
Jun (Transcription factor Jun) induces transcription of Mitf [ExTRI; PMID 11741327]
Otx2 induces transcription of Mitf [GEREDB, ReMap, DoRothEA confidence D; PMID 20463321]
Ssrp1 (FACT complex subunit SSRP1) induces transcription of Mitf [ExTRI; PMID 10770922]
Tbx2 induces transcription of Mitf [ExTRI; PMID 10770922]
Transcription factors without a cited paper, each regulates transcription of Mitf: A0A8I5ZMQ8, Esr1, Fos, Spi1, Tfap2c [PAZAR, DoRothEA confidence D]; A0A8I6GBK7, A6JXS1, Cebpb, E2f5, Eomes, Foxo1, Gata1, Hmbox1, Hnf1b, Ikzf1, Maff, Mafg, Nme2, Nr4a1, Prdm1, Sox6, Zfp1007l1, Zfp273l-ps1 [ReMap, DoRothEA confidence D]; A6IYS9, A6K7B1, Nr3c1, Q6MG87 [HOCOMOCO, ReMap, DoRothEA confidence C]; Foxa1 [HOCOMOCO, PAZAR, ReMap, DoRothEA confidence B]; Gata2, Gata3 [PAZAR, ReMap, DoRothEA confidence B]; Lhx2, Nr2f2 [JASPAR, ReMap, DoRothEA confidence C]; Meis2 [ARACNe-GTEx, ReMap, DoRothEA confidence C]